A KEGG organism pathway
Organism: Homalodisca vitripennis (glassy-winged sharpshooter) (Eukaryotes > Animals > Insects > other Insecta)
The steps and any description are KEGG's general ones. This genome's genes are matched to them by orthology.

## Interactions and regulation (reference wiring, genes placed by orthology)
- Key: -> activation, -| inhibition, => induced expression, =| repressed expression, --- binding, -+- dissociation, ..> indirect effect, -/- lost interaction, ... state change.
- 124367671 [MMAB]/124373917 [MMAB]/124375126 [MMAB] -> Cob(II)alamin (binding/association)
- Cob(II)alamin --- 124365922 [MMADHC]
- Cob(II)alamin -> 124365922 [MMADHC] (binding/association)
- 124365922 [MMADHC] ... Cob(II)alamin

## Genes
- 124365922: cobalamin trafficking protein CblD isoform X1 [K26006]
- 124367671: corrinoid adenosyltransferase-like isoform X1 [K00798; EC 2.5.1.17]
- 124373917: corrinoid adenosyltransferase-like [K00798; EC 2.5.1.17]
- 124375126: corrinoid adenosyltransferase-like [K00798; EC 2.5.1.17]
- Hcf (124368683): host cell factor 2 [K14966]
- 124363888: peroxiredoxin 1-like [K13279; EC 1.11.1.24]
- 124368774: peroxiredoxin 1-like isoform X1 [K13279; EC 1.11.1.24]

Name of this pathway: Cobalamin transport and metabolism - Homalodisca vitripennis (glassy-winged sharpshooter)
KEGG pathway hvi04980
Class: Organismal Systems > Digestive system
